One subsystem of EMBL GEMs Catenulispora acidiphila DSM 44928, a genome-scale metabolic model of Catenulispora acidiphila DSM 44928: 20 reactions and 32 genes.
The model file names no subsystems; reactions are grouped by the subsystem or pathway that their identifiers have in BiGG, VMH, KEGG or MetaCyc, so a group may be only a fragment of its pathway.

1. 3-deoxy-D-arabino-heptulosonate 7-phosphate synthetase, EC 2.5.1.54
   D-Erythrose 4-phosphate + H2O + Phosphoenolpyruvate -> 2-Dehydro-3-deoxy-D-arabino-heptonate 7-phosphate + Phosphate  (cytosol)
   Genes: WP_015792267.1 or WP_015794634.1

2. 3-dehydroquinate synthase, EC 4.2.3.4
   2-Dehydro-3-deoxy-D-arabino-heptonate 7-phosphate -> 3-Dehydroquinate + Phosphate  (cytosol)
   Genes: WP_012786601.1

3. 3-dehydroquinate dehydratase, irreversible, EC 4.2.1.10
   3-Dehydroquinate -> 3-Dehydroshikimate + H2O  (cytosol)
   Genes: WP_012786602.1 or WP_015793608.1

4. Shikimate dehydrogenase, EC 1.1.1.282
   3-Dehydroshikimate + H+ + Nicotinamide adenine dinucleotide phosphate - reduced <-> Nicotinamide adenine dinucleotide phosphate + Shikimate  (cytosol)
   Genes: WP_012786592.1

5. Shikimate kinase, EC 2.7.1.71
   ATP + Shikimate -> ADP + H+ + Shikimate 5-phosphate  (cytosol)
   Genes: WP_012786600.1

6. 3-phosphoshikimate 1-carboxyvinyltransferase, EC 2.5.1.19
   Phosphoenolpyruvate + Shikimate 5-phosphate <-> 5-O-(1-Carboxyvinyl)-3-phosphoshikimate + Phosphate  (cytosol)
   Genes: WP_015796438.1

7. Chorismate synthase, EC 4.2.3.5
   5-O-(1-Carboxyvinyl)-3-phosphoshikimate -> Chorismate + Phosphate  (cytosol)
   Genes: WP_012786599.1

8. Anthranilate synthase, EC 4.1.3.27
   Chorismate + L-Glutamine -> Anthranilate + L-Glutamate + H+ + Pyruvate  (cytosol)
   Genes: WP_015792299.1 or WP_015794301.1 or WP_083796055.1 or (WP_012784487.1 and WP_015792299.1) or (WP_015792298.1 and WP_015792299.1)

9. Anthranilate phosphoribosyltransferase, EC 2.4.2.18
   Anthranilate + 5-Phospho-alpha-D-ribose 1-diphosphate -> Diphosphate + N-(5-Phospho-D-ribosyl)anthranilate  (cytosol)
   Genes: WP_012785888.1 or WP_015792299.1

10. Phosphoribosylanthranilate isomerase (irreversible), EC 5.3.1.24
   N-(5-Phospho-D-ribosyl)anthranilate -> 1-(2-Carboxyphenylamino)-1-deoxy-D-ribulose 5-phosphate  (cytosol)
   Genes: WP_015794312.1

11. Indole-3-glycerol-phosphate synthase, EC 4.1.1.48
   1-(2-Carboxyphenylamino)-1-deoxy-D-ribulose 5-phosphate + H+ -> C'-(3-Indolyl)-glycerol 3-phosphate + CO2 + H2O  (cytosol)
   Genes: WP_015794298.1

12. Tryptophan synthase (indoleglycerol phosphate), EC 4.2.1.20
   C'-(3-Indolyl)-glycerol 3-phosphate + L-Serine -> Glyceraldehyde 3-phosphate + H2O + L-Tryptophan  (cytosol)
   Genes: WP_015794296.1 and WP_049872102.1

13. Tryptophan synthase (indoleglycerol phosphate), EC 4.2.1.20
   C'-(3-Indolyl)-glycerol 3-phosphate -> Glyceraldehyde 3-phosphate + Indole  (cytosol)
   Genes: WP_015794296.1 and WP_049872102.1

14. Tryptophan synthase (indole), EC 4.2.1.20
   Indole + L-Serine -> H2O + L-Tryptophan  (cytosol)
   Genes: WP_041540318.1 or (WP_015794296.1 and WP_049872102.1)

15. Phenylalanine transaminase, EC 2.6.1.9
   2-Oxoglutarate + L-Phenylalanine <-> L-Glutamate + Phenylpyruvate  (cytosol)
   Genes: WP_012785134.1 or WP_012786580.1 or WP_012787650.1 or WP_012787654.1 or WP_012787656.1 or WP_015797424.1 or WP_015797584.1 or WP_083796082.1

16. Tyrosine transaminase, EC 2.6.1.1, 2.6.1.5, 2.6.1.57
   2-Oxoglutarate + L-Tyrosine <-> 3-(4-Hydroxyphenyl)pyruvate + L-Glutamate  (cytosol)
   Genes: WP_012785134.1 or WP_012786580.1 or WP_012787650.1 or WP_012787654.1 or WP_012787656.1 or WP_015797424.1

17. Indolepyruvate ferredoxin oxidoreductase (hydroxyphenylpyvurate)
   3-(4-Hydroxyphenyl)pyruvate + Coenzyme A + Ferredoxin (oxidized form 4:2) <-> CO2 + H+ + 4 Hydroxyphenylacetyl CoA C29H42N7O18P3S + Ferredoxin (reduced form 4:2)  (cytosol)

18. Chorismate mutase, EC 5.4.99.5
   Chorismate -> Prephenate  (cytosol)
   Genes: WP_012786672.1 or WP_015795761.1

19. Prephenate dehydrogenase, EC 1.3.1.12
   Nicotinamide adenine dinucleotide + Prephenate -> 3-(4-Hydroxyphenyl)pyruvate + CO2 + Nicotinamide adenine dinucleotide - reduced  (cytosol)
   Genes: WP_012786673.1 or WP_015795761.1

20. Prephenate dehydratase, EC 4.2.1.91
   H+ + Prephenate -> CO2 + H2O + Phenylpyruvate  (cytosol)
   Genes: WP_012784347.1 or WP_015795761.1

Genes: WP_012785888.1, WP_015792299.1, WP_015794301.1, WP_083796055.1, WP_012784487.1, WP_015792298.1, WP_012786672.1, WP_015795761.1, WP_012786599.1, WP_015792267.1, WP_015794634.1, WP_012786601.1, WP_012786602.1, WP_015793608.1, WP_015794298.1, WP_012785134.1, WP_012786580.1, WP_012787650.1, WP_012787654.1, WP_012787656.1, WP_015797424.1, WP_015797584.1, WP_083796082.1, WP_012786673.1, WP_012784347.1, WP_015794312.1, WP_015796438.1, WP_012786592.1, WP_012786600.1, WP_015794296.1, WP_049872102.1, WP_041540318.1

Subsystem: Tyrosine, Tryptophan, and Phenylalanine Metabolism